Pathway: Nucleocytoplasmic transport - Macaca thibetana thibetana (Pere David's macaque)
KEGG pathway mthb03013
Organism: Macaca thibetana thibetana (Pere David's macaque) (Eukaryotes > Animals > Mammals > Primates)
Genes are placed on KEGG's reference pathway by orthology. The organism may not use every step.
Class: Genetic Information Processing > Translation

The exchange of molecules between the nucleus and cytoplasm is mediated through nuclear pore complexes (NPCs) embedded in the nuclear envelope. The NPC is composed of highly conserved, distinct structural modules: the inner pore ring, the cytoplasmic and nuclear rings as well as the cytoplasmic filaments and the nuclear basket. Nuclear transport receptors (e.g. importins and exportins) mediate translocation of cargos through the NPC. Cargo proteins harbouring a nuclear export signal (NES) bind to exportins and Ran-GTP to form an export complex in the nucleoplasm. Nuclear export of bulk mRNA is provided by the non-karyopherin transport proteins TAP-p15 in a Ran-GTP-independent manner. Several EJC factors are known to function in mRNA export.

Genes
* RAE1 (126929154): mRNA export factor RAE1 isoform X1 [K14298]
* NXT1 (126929320): NTF2-related export protein 1 [K14285]
* EEF1A2 (126929813): elongation factor 1-alpha 2 [K03231]
* 126929852: small ubiquitin-related modifier 5 [K12160]
* RAN (126930550): GTP-binding nuclear protein Ran [K07936]
* MAGOHB (126930786): protein mago nashi [K12877]
* XPOT (126930856): exportin-T [K14288]
* NUP107 (126930979): nuclear pore complex protein Nup107 isoform X1 [K14301]
* AAAS (126931110): aladin [K14320]
* PYM1 (126931227): partner of Y14 and mago [K14294]
* 126931351: RNA-binding protein with serine-rich domain 1 [K14325]
* 126931729: small ubiquitin-related modifier 1-like [K12160]
* NUP37 (126931771): nucleoporin Nup37 isoform X1 [K14302]
* IPO8 (126931787): importin-8 [K18755]
* 126932188: small ubiquitin-related modifier 1-like [K12160]
* SUMO1 (126932205): small ubiquitin-related modifier 1 [K12160]
* RBM8A (126932550): RNA-binding protein 8A [K12876]
* NUP35 (126932919): nuclear pore complex protein Nup53 [K14313]
* NUP210L (126932962): nuclear pore complex protein Nup210 [K14314]
* XPO1 (126933589): exportin-1 isoform X1 [K14290]
* NUP98 (126935015): LOW QUALITY PROTEIN: nuclear pore complex protein Nup98-Nup96 [K14297]
* IPO7 (126935026): importin-7 isoform X1 [K20223]
* 126935075: elongation factor 1-alpha 1-like [K03231]
* 126935189: putative elongation factor 1-alpha-like 3 [K03231]
* NXF1 (126935466): nuclear RNA export factor 1 [K14284]
* NUP160 (126936374): nuclear pore complex protein Nup160 isoform X1 [K14303]
* NUP214 (126936876): nuclear pore complex protein Nup214 [K14317]
* NUP188 (126936879): nuclear pore complex protein Nup188 [K14311]
* GLE1 (126936930): nucleoporin GLE1 [K18723]
* NCBP1 (126938035): nuclear cap-binding protein subunit 1 [K12882]
* 126938344: LOW QUALITY PROTEIN: importin subunit alpha-1-like [K15043]
* KPNA2 (126938347): importin subunit alpha-1 [K15043]
* KPNB1 (126938423): importin subunit beta-1 [K14293]
* CASC3 (126938438): protein CASC3 [K14323]
* IPO9 (126938589): importin-9 isoform X1 [K20224]
* EIF4A3 (126939106): eukaryotic initiation factor 4A-III [K13025; EC 5.6.2.7]
* ALYREF (126939117): THO complex subunit 4 [K12881]
* NUP85 (126939185): nuclear pore complex protein Nup85 isoform X1 [K14304]
* SUMO2 (126939283): small ubiquitin-related modifier 2 [K12160]
* NUP88 (126939679): nuclear pore complex protein Nup88 [K14318]
* IPO5 (126940195): importin-5 [K20222]
* KPNA3 (126940431): importin subunit alpha-4/3 [K23583]
* XPO4 (126940686): exportin-4 [K25203]
* SAP18 (126940700): histone deacetylase complex subunit SAP18 isoform X1 [K14324]
* NUP58 (126940727): nucleoporin p58/p45 [K14307]
* UPF3A (126940839): regulator of nonsense transcripts 3 [K14328]
* SEH1L (126941217): nucleoporin SEH1 isoform X1 [K14299]
* THOC1 (126941290): THO complex subunit 1 [K12878]
* 126941363: importin subunit alpha-7-like [K15042]
* NUP133 (126942012): nuclear pore complex protein Nup133 isoform X1 [K14300]
* UPF1 (126942181): regulator of nonsense transcripts 1 [K14326; EC 5.6.2.5, 5.6.2.3]
* TNPO2 (126942496): transportin-2 [K18727]
* NUP62 (126943109): nuclear pore complex protein Nup62 [K14306]
* AHCTF1 (126943133): protein ELYS [K25129]
* DDX19B (126943726): ATP-dependent RNA helicase DDX19/DBP5 [K18655; EC 5.6.2.7]
* DDX19A (126943731): ATP-dependent RNA helicase DDX19/DBP5 [K18655; EC 5.6.2.7]
* NUP93 (126943820): nuclear pore complex protein Nup93 [K14309]
* XPO6 (126944426): exportin-6 [K25204]
* THOC6 (126944684): THO complex subunit 6 [K13175]
* RNPS1 (126944705): RNA-binding protein with serine-rich domain 1 [K14325]
* UBE2I (126944892): ubiquitin-conjugating enzyme E2 I [K10577]
* NXT2 (126945321): NTF2-related export protein 2 isoform X1 [K14285]
* 126945855: nuclear RNA export factor 5-like [K14284]
* 126945992: nuclear RNA export factor 2 isoform X1 [K14284]
* NXF3 (126945994): nuclear RNA export factor 3 isoform X1 [K14284]
* UPF3B (126946100): regulator of nonsense transcripts 3 [K14328]
* 126946333: putative elongation factor 1-alpha-like 3 [K03231]
* THOC2 (126946700): THO complex subunit 2 [K12879]
* NCBP2L (126946746): nuclear cap-binding protein subunit 2 [K12883]
* NCBP2 (126947985): nuclear cap-binding protein subunit 2 [K12883]
* KPNA4 (126948308): importin subunit alpha-4/3 [K23583]
* NMD3 (126948309): 60S ribosomal export protein NMD3 isoform X1 [K07562]
* SENP2 (126948447): sentrin-specific protease 2 isoform X1 [K03345; EC 3.4.22.68]
* THOC7 (126948835): THO complex subunit 7 [K13176]
* NUP210 (126949047): nuclear pore complex protein Nup210 [K14314]
* SEC13 (126949067): protein SEC13 homolog isoform X1 [K14004]
* KPNA1 (126949213): importin subunit alpha-5 [K23940]
* NUP205 (126949673): nuclear pore complex protein Nup205 isoform X1 [K14310]
* TNPO3 (126949754): transportin-3 [K15436]
* NUP42 (126950019): nucleoporin-like protein 2 [K14321]
* TPR (126950086): nucleoprotein TPR [K09291]
* POM121C (126950326): nuclear pore complex protein Nup121 [K14316]
* KPNA7 (126950542): importin subunit alpha-8 [K15043]
* SUMO3 (126950661): small ubiquitin-related modifier 3 [K12160]
* 126952062: LOW QUALITY PROTEIN: nucleoporin Nup43-like [K14305]
* EEF1A1 (126952125): elongation factor 1-alpha 1 [K03231]
* KPNA5 (126952198): importin subunit alpha-6 isoform X1 [K15042]
* 126952314: histone deacetylase complex subunit SAP18-like [K14324]
* XPO5 (126952384): exportin-5 isoform X1 [K14289]
* NUP43 (126952500): nucleoporin Nup43 isoform X1 [K14305]
* NUP153 (126952921): nuclear pore complex protein Nup153 [K14296]
* DDX39B (126953083): ATP-dependent RNA helicase UAP56/SUB2 [K12812; EC 5.6.2.7]
* POM121L2 (126953485): nuclear pore complex protein Nup121 [K14316]
* SRRM1 (126954702): serine/arginine repetitive matrix protein 1 [K13171]
* NUP54 (126954859): nuclear pore complex protein Nup54 [K14308]
* TMEM33 (126955226): transmembrane protein 33 isoform X1 [K20724]
* 126955629: small ubiquitin-related modifier 2-like [K12160]
* 126956124: small ubiquitin-related modifier 1-like [K12160]
* THOC3 (126956344): THO complex subunit 3 [K12880]
* 126956393: small ubiquitin-related modifier 2-like [K12160]
* TNPO1 (126956526): transportin-1 isoform X1 [K18752]
* IPO11 (126956638): importin-11 [K25201]
* RANBP17 (126956974): Ran-binding protein 17 [K24115]
* NUP155 (126957078): nuclear pore complex protein Nup155 [K14312]
* PHAX (126957099): phosphorylated adapter RNA export protein [K14291]
* KPNA6 (126957364): importin subunit alpha-7 isoform X1 [K15042]
* 126957367: small ubiquitin-related modifier 1-like [K12160]
* ACIN1 (126958233): apoptotic chromatin condensation inducer in the nucleus [K12875]
* IPO4 (126958797): importin-4 [K20221]
* 126959013: small ubiquitin-related modifier 2-like [K12160]
* IPO13 (126959056): importin-13 [K25202]
* PNN (126959605): pinin [K13114]
* SNUPN (126960010): snurportin-1 [K13151]
* 126961052: small ubiquitin-related modifier 2-like [K12160]
* XPO7 (126961289): exportin-7 [K18460]
* 126961325: small ubiquitin-related modifier 2-like [K12160]
* 126961418: elongation factor 1-alpha 1-like [K03231]
* NDC1 (126962168): nucleoporin NDC1 [K14315]
* UPF2 (126962357): regulator of nonsense transcripts 2 [K14327]
* MAGOH (126962581): protein mago nashi [K12877]
* RANGAP1 (126963585): Ran GTPase-activating protein 1 [K14319]
* NUP50 (126963603): nuclear pore complex protein Nup50 [K14295]
* THOC5 (126963962): THO complex subunit 5 [K13174]
* CSE1L (126964372): exportin-2 [K18423]

Related pathways
* mRNA surveillance pathway
